Pathway: Cysteine and methionine metabolism - Arachidicoccus terrestris
KEGG pathway atee00270
Organism: Arachidicoccus terrestris (Prokaryotes > Bacteria > Bacteroidota > Arachidicoccus)
Genes are placed on KEGG's reference pathway by orthology. The organism may not use every step.
Class: Metabolism > Amino acid metabolism

[Methionine biosynthesis, aspartate => homoserine => methionine (module M00017, partly present)]
(1) L-Aspartate => 4-Phospho-L-aspartate. ATP + L-Aspartate <=> ADP + 4-Phospho-L-aspartate (R00480, EC 2.7.2.4). Catalysed by aspartate kinase: K9M52_13390, K9M52_14360; bifunctional aspartokinase / homoserine dehydrogenase 1: thrA (K9M52_05980).
(2) 4-Phospho-L-aspartate => L-Aspartate 4-semialdehyde. L-Aspartate 4-semialdehyde + Orthophosphate + NADP+ <=> 4-Phospho-L-aspartate + NADPH + H+ (R02291, EC 1.2.1.11). Catalysed by aspartate-semialdehyde dehydrogenase: K9M52_14260.
(3) L-Aspartate 4-semialdehyde <=> L-Homoserine. L-Homoserine + NAD+ <=> L-Aspartate 4-semialdehyde + NADH + H+ (R01773, EC 1.1.1.3). Catalysed by homoserine dehydrogenase: K9M52_06610; bifunctional aspartokinase / homoserine dehydrogenase 1: thrA. Alternatively: L-Homoserine + NADP+ <=> L-Aspartate 4-semialdehyde + NADPH + H+ (R01775, EC 1.1.1.3). Catalysed by homoserine dehydrogenase: K9M52_06610; bifunctional aspartokinase / homoserine dehydrogenase 1: thrA.
(4) L-Homoserine <=> O-Succinyl-L-homoserine. Succinyl-CoA + L-Homoserine <=> CoA + O-Succinyl-L-homoserine (R01777, EC 2.3.1.46). Catalysed by homoserine O-acetyltransferase/O-succinyltransferase: metX (K9M52_06605).
(5) O-Succinyl-L-homoserine => L-Cystathionine. Reaction R03260. No gene is listed for this step.
(6) From the product of step 3: L-Homoserine => O-Phospho-L-homoserine. ATP + L-Homoserine <=> ADP + O-Phospho-L-homoserine (R01771, EC 2.7.1.39). Catalysed by homoserine kinase: K9M52_05985.
(7) O-Phospho-L-homoserine => L-Cystathionine. Reaction R13363. No gene is listed for this step.
(8) L-Cystathionine => L-Homocysteine. L-Cystathionine + H2O <=> L-Homocysteine + Ammonia + Pyruvate (R01286, EC 4.4.1.13). Catalysed by cysteine-S-conjugate beta-lyase: K9M52_17030.
(9) L-Homocysteine => L-Methionine. 5-Methyltetrahydrofolate + L-Homocysteine <=> Tetrahydrofolate + L-Methionine (R00946, EC 2.1.1.13). Catalysed by 5-methyltetrahydrofolate--homocysteine methyltransferase: K9M52_17190, K9M52_17195. Alternatively: 5-Methyltetrahydropteroyltri-L-glutamate + L-Homocysteine <=> Tetrahydropteroyltri-L-glutamate + L-Methionine (R04405, EC 2.1.1.14). Catalysed by 5-methyltetrahydropteroyltriglutamate--homocysteine methyltransferase: metE (K9M52_12915).

[Methionine degradation (module M00035, partly present)]
(1) L-Methionine => S-Adenosyl-L-methionine. Orthophosphate + Diphosphate + S-Adenosyl-L-methionine <=> ATP + L-Methionine + H2O (R00177, EC 2.5.1.6). Catalysed by S-adenosylmethionine synthetase: metK (K9M52_05315).
(2) S-Adenosyl-L-methionine => S-Adenosyl-L-homocysteine. Reaction R04858. No gene is listed for this step.
(3) S-Adenosyl-L-homocysteine => L-Homocysteine. S-Adenosyl-L-homocysteine + H2O <=> Adenosine + L-Homocysteine (R00192, EC 3.13.2.1). Catalysed by adenosylhomocysteinase: ahcY (K9M52_17360).
(4) L-Serine + L-Homocysteine => L-Cystathionine. L-Serine + L-Homocysteine <=> L-Cystathionine + H2O (R01290, EC 4.2.1.22). Catalysed by cystathionine beta-synthase: K9M52_15065.

[Further reactions]
* O-Acetyl-L-serine + Hydrogen sulfide => L-Cysteine. O-Acetyl-L-serine + Hydrogen sulfide <=> L-Cysteine + Acetate (R00897, EC 2.5.1.47). Catalysed by cysteine synthase: K9M52_12310.
* Methanethiol => L-Methionine. O-Acetyl-L-homoserine + Methanethiol <=> L-Methionine + Acetate (R00651, EC 2.5.1.49). Catalysed by O-acetylhomoserine (thiol)-lyase: K9M52_06600.
* L-Homoserine => O-Acetyl-L-homoserine. Acetyl-CoA + L-Homoserine <=> CoA + O-Acetyl-L-homoserine (R01776, EC 2.3.1.31). Catalysed by homoserine O-acetyltransferase/O-succinyltransferase: metX.
* O-Acetyl-L-homoserine => L-Homocysteine. O-Acetyl-L-homoserine + Hydrogen sulfide <=> L-Homocysteine + Acetate (R01287, EC 2.5.1.49). Catalysed by O-acetylhomoserine (thiol)-lyase: K9M52_06600.
* O-Acetyl-L-homoserine => L-Homocysteine. O-Acetyl-L-homoserine + Thiosulfate + Thioredoxin + H+ <=> L-Homocysteine + Sulfite + Thioredoxin disulfide + Acetate (R02026). Catalysed by O-acetylhomoserine (thiol)-lyase: K9M52_06600.
* 2-Oxobutanoate <=> (S)-2-Aminobutanoate. (S)-2-Aminobutanoate + 2-Oxoglutarate <=> 2-Oxobutanoate + L-Glutamate (R10991, EC 2.6.1.42). Catalysed by branched-chain amino acid aminotransferase: K9M52_15035.
* O-Succinyl-L-homoserine => L-Homocysteine. O-Succinyl-L-homoserine + Hydrogen sulfide <=> L-Homocysteine + Succinate (R01288, EC 2.5.1.-). Catalysed by O-succinylhomoserine sulfhydrylase: K9M52_16280.
* L-Cysteine <=> Pyruvate. L-Cysteine + H2O <=> Hydrogen sulfide + Pyruvate + Ammonia (R00782, EC 4.4.1.13). Catalysed by cysteine-S-conjugate beta-lyase: K9M52_17030.
* 3-Sulfino-L-alanine => 3-Sulfinylpyruvate. 3-Sulfino-L-alanine + 2-Oxoglutarate <=> 3-Sulfinylpyruvate + L-Glutamate (R02619, EC 2.6.1.1). Catalysed by aspartate aminotransferase: K9M52_08760, K9M52_16550.
* L-Cysteine <=> Mercaptopyruvate. L-Cysteine + 2-Oxoglutarate <=> Mercaptopyruvate + Glutamate (R00896, EC 2.6.1.1). Catalysed by aspartate aminotransferase: K9M52_08760, K9M52_16550.
* L-Cysteate <=> 3-Sulfopyruvate. L-Cysteate + 2-Oxoglutarate <=> 3-Sulfopyruvate + L-Glutamate (R02433, EC 2.6.1.1). Catalysed by aspartate aminotransferase: K9M52_08760, K9M52_16550.
* L-Cystine => Thiocysteine. L-Cystine + H2O <=> Pyruvate + Ammonia + Thiocysteine (R02408, EC 4.4.1.13). Catalysed by cysteine-S-conjugate beta-lyase: K9M52_17030.
* L-Serine => Dehydroalanine. L-Serine <=> Dehydroalanine + H2O (R00590, EC 4.3.1.17). Catalysed by L-serine dehydratase: K9M52_08770.
* O-Phospho-L-serine <=> 3-Phosphonooxypyruvate. O-Phospho-L-serine + 2-Oxoglutarate <=> 3-Phosphonooxypyruvate + L-Glutamate (R04173, EC 2.6.1.52). Catalysed by phosphoserine aminotransferase: serC (K9M52_07320).
* 3-Phosphonooxypyruvate <=> 3-Phospho-D-glycerate. 3-Phospho-D-glycerate + NAD+ <=> 3-Phosphonooxypyruvate + NADH + H+ (R01513, EC 1.1.1.95). Catalysed by D-3-phosphoglycerate dehydrogenase / 2-oxoglutarate reductase: K9M52_00320, K9M52_09075, serA (K9M52_13450), K9M52_14445.
* O-Phospho-L-serine => L-Cysteine. O-Phospho-L-serine + Hydrogen sulfide <=> L-Cysteine + Orthophosphate (R07274, EC 2.5.1.47). Catalysed by cysteine synthase: K9M52_12310.
* L-Methionine S-oxide => L-Methionine. L-Methionine + Thioredoxin disulfide + H2O <=> L-Methionine S-oxide + Thioredoxin (R02025, EC 1.8.4.14). Catalysed by L-methionine (R)-S-oxide reductase: K9M52_10280.
